L-phenylalanine degradation in Acidovorax delafieldii 2AN

Class: Amino-acid degradation. Proteins placed by automatic annotation (unreviewed entries).

Sub-pathway: acetoacetate and fumarate from L-phenylalanine
Step 1 of 6: phenylalanine 4-monooxygenase (EC 1.14.16.1). Genes: AcdelDRAFT_3901 (C5TAH1)
  (6R)-L-erythro-5,6,7,8-tetrahydrobiopterin + L-phenylalanine + O2 = (4aS,6R)-4a-hydroxy-L-erythro-5,6,7,8-tetrahydrobiopterin + L-tyrosine [RHEA:20273]
